# Protein biosynthesis > aminoacyl-tRNA synthetase activities > serine-tRNA ligase

Organism: Chenopodium quinoa
Source: MapMan bin assignment (PLAZA 5.0)

Genes assigned to this bin (4):
- LOC110706623 (serine--tRNA ligase, chloroplastic/mitochondrial-like)
- LOC110709672 (serine--tRNA ligase, chloroplastic/mitochondrial-like)
- LOC110733115 (serine--tRNA ligase-like)
- LOC110734355 (serine--tRNA ligase-like)

Identifier: 17.2.18
Parent bin: Protein biosynthesis > aminoacyl-tRNA synthetase activities
